UDP-alpha-D-glucuronate biosynthesis in Streptomyces wuyuanensis

Class: Nucleotide-sugar biosynthesis. Proteins placed by automatic annotation (unreviewed entries).

Sub-pathway: UDP-alpha-D-glucuronate from UDP-alpha-D-glucose
Step 1 of 1: UDP-glucose 6-dehydrogenase (EC 1.1.1.22). Genes: SAMN05444921_11133 (A0A1G9UUW5), SAMN05444921_127115 (A0A1H0BLM4)
  UDP-alpha-D-glucose + 2 NAD(+) + H2O = UDP-alpha-D-glucuronate + 2 NADH + 3 H(+) [RHEA:23596]
